Tyrosine, Tryptophan, and Phenylalanine Metabolism in Mizugakiibacter sediminis skMP5
Subsystem of EMBL GEMs Mizugakiibacter sediminis skMP5, a genome-scale metabolic model of Mizugakiibacter sediminis skMP5. It holds 20 reactions and 20 genes.
The model file names no subsystems; reactions are grouped by the subsystem or pathway that their identifiers have in BiGG, VMH, KEGG or MetaCyc, so a group may be only a fragment of its pathway.

reaction | equation | compartment | EC | gene rule | PMID
DDPA: 3-deoxy-D-arabino-heptulosonate 7-phosphate synthetase | D-Erythrose 4-phosphate + H2O + Phosphoenolpyruvate => 2-Dehydro-3-deoxy-D-arabino-heptonate 7-phosphate + Phosphate | cytosol | 2.5.1.54 | - | -
DHQS: 3-dehydroquinate synthase | 2-Dehydro-3-deoxy-D-arabino-heptonate 7-phosphate => 3-Dehydroquinate + Phosphate | cytosol | 4.2.3.4 | WP_082306424.1 | -
DHQTi: 3-dehydroquinate dehydratase, irreversible | 3-Dehydroquinate => 3-Dehydroshikimate + H2O | cytosol | 4.2.1.10 | WP_062535352.1 | -
SHK3Dr: Shikimate dehydrogenase | 3-Dehydroshikimate + H+ + NADPH <=> NADP+ + Shikimate | cytosol | 1.1.1.282 | WP_062534050.1 | -
SHKK: Shikimate kinase | ATP + Shikimate => ADP + H+ + Shikimate 5-phosphate | cytosol | 2.7.1.71 | WP_062534657.1 | -
PSCVT: 3-phosphoshikimate 1-carboxyvinyltransferase | Phosphoenolpyruvate + Shikimate 5-phosphate <=> 5-O-(1-Carboxyvinyl)-3-phosphoshikimate + Phosphate | cytosol | 2.5.1.19 | WP_062537542.1 | -
CHORS: Chorismate synthase | 5-O-(1-Carboxyvinyl)-3-phosphoshikimate => Chorismate + Phosphate | cytosol | 4.2.3.5 | WP_062534352.1 | -
ANS: Anthranilate synthase | Chorismate + L-Glutamine => Anthranilate + L-Glutamate + H+ + Pyruvate | cytosol | 4.1.3.27 | (WP_062534247.1 and WP_062537359.1) or (WP_062537359.1 and WP_062537361.1) | -
ANPRT: Anthranilate phosphoribosyltransferase | Anthranilate + 5-Phospho-alpha-D-ribose 1-diphosphate => Diphosphate + N-(5-Phospho-D-ribosyl)anthranilate | cytosol | 2.4.2.18 | WP_062537358.1 | -
PRAIi: Phosphoribosylanthranilate isomerase (irreversible) | N-(5-Phospho-D-ribosyl)anthranilate => 1-(2-Carboxyphenylamino)-1-deoxy-D-ribulose 5-phosphate | cytosol | 5.3.1.24 | WP_062535746.1 | -
IGPS: Indole-3-glycerol-phosphate synthase | 1-(2-Carboxyphenylamino)-1-deoxy-D-ribulose 5-phosphate + H+ => C'-(3-Indolyl)-glycerol 3-phosphate + CO2 + H2O | cytosol | 4.1.1.48 | WP_062537357.1 | -
TRPS1: Tryptophan synthase (indoleglycerol phosphate) | C'-(3-Indolyl)-glycerol 3-phosphate + L-Serine => Glyceraldehyde 3-phosphate + H2O + L-Tryptophan | cytosol | 4.2.1.20 | WP_062535742.1 and WP_062535744.1 | -
TRPAS2: Tryptophanase (L-tryptophan) | H2O + L-Tryptophan <=> Indole + Ammonium + Pyruvate | cytosol | 4.1.99.1 | - | -
TRPS2: Tryptophan synthase (indole) | Indole + L-Serine => H2O + L-Tryptophan | cytosol | 4.2.1.20 | WP_062535744.1 | -
TRPS3: Tryptophan synthase (indoleglycerol phosphate) | C'-(3-Indolyl)-glycerol 3-phosphate => Glyceraldehyde 3-phosphate + Indole | cytosol | 4.2.1.20 | WP_062535742.1 | -
PHETA1: Phenylalanine transaminase | 2-Oxoglutarate + L-Phenylalanine <=> L-Glutamate + Phenylpyruvate | cytosol | 2.6.1.9 | WP_062534559.1 or WP_062534727.1 or WP_062535126.1 or WP_062537543.1 or WP_062537563.1 or WP_082306505.1 | -
TYRTA: Tyrosine transaminase | 2-Oxoglutarate + L-Tyrosine <=> 3-(4-Hydroxyphenyl)pyruvate + L-Glutamate | cytosol | 2.6.1.1, 2.6.1.5, 2.6.1.57 | WP_062534727.1 or WP_062535126.1 or WP_062537543.1 or WP_062537563.1 or WP_082306505.1 | -
CHORM: Chorismate mutase | Chorismate => Prephenate | cytosol | 5.4.99.5 | - | -
PPND: Prephenate dehydrogenase | NAD+ + Prephenate => 3-(4-Hydroxyphenyl)pyruvate + CO2 + NADH | cytosol | 1.3.1.12 | WP_062537542.1 | -
INDPYRD: Indole 3 pyruvate decarboxylase | H+ + Indolepyruvate <=> CO2 + Indole 3 acetaldehyde | cytosol | 4.1.1.74 | - | -